Pathway: alpha-Linolenic acid metabolism - Pseudarthrobacter defluvii
KEGG pathway pdel00592
Organism: Pseudarthrobacter defluvii (Prokaryotes > Bacteria > Actinomycetota > Pseudarthrobacter)
The steps and any description are KEGG's general ones. This genome's genes are matched to them by orthology.
Only part of this genome's gene assignments is listed here.
Class: Metabolism > Lipid metabolism

[Reactions]
- OPC8-CoA => trans-2-Enoyl-OPC8-CoA. OPC8-CoA + FAD <=> trans-2-Enoyl-OPC8-CoA + FADH2 (R07888, EC 1.3.3.6). Catalysed by acyl-CoA oxidase: JCQ34_09420.
- 3-Oxo-OPC8-CoA => OPC6-CoA. OPC6-CoA + Acetyl-CoA <=> CoA + 3-Oxo-OPC8-CoA (R07891, EC 2.3.1.16). Catalysed by acetyl-CoA acyltransferase: JCQ34_07975.
- OPC6-CoA => trans-2-Enoyl-OPC6-CoA. OPC6-CoA + FAD <=> trans-2-Enoyl-OPC6-CoA + FADH2 (R07892, EC 1.3.3.6). Catalysed by acyl-CoA oxidase: JCQ34_09420.
- 3-Oxo-OPC6-CoA => OPC4-CoA. OPC4-CoA + Acetyl-CoA <=> CoA + 3-Oxo-OPC6-CoA (R07895, EC 2.3.1.16). Catalysed by acetyl-CoA acyltransferase: JCQ34_07975.
- OPC4-CoA => trans-2-Enoyl-OPC4-CoA. OPC4-CoA + FAD <=> trans-2-Enoyl-OPC4-CoA + FADH2 (R07896, EC 1.3.3.6). Catalysed by acyl-CoA oxidase: JCQ34_09420.
- 3-Oxo-OPC4-CoA => (+)-7-Isojasmonic acid CoA. (+)-7-Isojasmonic acid CoA + Acetyl-CoA <=> CoA + 3-Oxo-OPC4-CoA (R07899, EC 2.3.1.16). Catalysed by acetyl-CoA acyltransferase: JCQ34_07975.
